Poly-(R)-3-hydroxybutanoate biosynthesis in Thermomonas carbonis

Class: Biopolymer metabolism. Proteins placed by automatic annotation (unreviewed entries).

Other members. Genes: H9L16_13600 (A0A7G9SPA4), phaE (H9L16_13605, A0A7G9SPA5)
